Multi-process regulation > TOR (Target Of Rapamycin) signalling > TOR kinase substrates > S6K-dependent protein translation regulator (MRF)
Sequoiadendron giganteum, MapMan bin assignment (PLAZA 5.0)

Identifier: 27.10.2.2
Parent bin: Multi-process regulation > TOR (Target Of Rapamycin) signalling > TOR kinase substrates

Genes assigned to this bin (1):
- SEGI_22873
